Pathway: Vitamin B6 metabolism - Corynebacterium silvaticum
KEGG pathway csil00750
Organism: Corynebacterium silvaticum (Prokaryotes > Bacteria > Actinomycetota > Corynebacterium)
The steps and any description are KEGG's general ones. This genome's genes are matched to them by orthology.
Class: Metabolism > Metabolism of cofactors and vitamins

[Reactions]
  2-Oxo-3-hydroxy-4-phosphobutanoate <=> O-Phospho-4-hydroxy-L-threonine. O-Phospho-4-hydroxy-L-threonine + 2-Oxoglutarate <=> 2-Oxo-3-hydroxy-4-phosphobutanoate + L-Glutamate (R05085, EC 2.6.1.52). Catalysed by phosphoserine aminotransferase: CBE74_03820.
  D-Ribose 5-phosphate + D-Glyceraldehyde 3-phosphate + L-Glutamine => Pyridoxal phosphate. D-Ribose 5-phosphate + D-Glyceraldehyde 3-phosphate + L-Glutamine <=> Pyridoxal phosphate + L-Glutamate + 3 H2O + Orthophosphate (R10089, EC 4.3.3.6). Catalysed by pyridoxal 5'-phosphate synthase pdxS subunit: CBE74_01085; pyridoxal 5'-phosphate synthase pdxT subunit: CBE74_01090.
  O-Phospho-4-hydroxy-L-threonine => 4-Hydroxy-L-threonine. O-Phospho-4-hydroxy-L-threonine + H2O <=> 4-Hydroxy-L-threonine + Orthophosphate (R05086, EC 4.2.3.1). Catalysed by threonine synthase: CBE74_08510.
  Pyridoxal => Pyridoxal phosphate. ATP + Pyridoxal <=> ADP + Pyridoxal phosphate (R00174, EC 2.7.1.35). Catalysed by pyridoxine kinase: CBE74_08765.
  Pyridoxine => Pyridoxine phosphate. ATP + Pyridoxine <=> ADP + Pyridoxine phosphate (R01909, EC 2.7.1.35). Catalysed by pyridoxine kinase: CBE74_08765.
  Pyridoxamine => Pyridoxamine phosphate. ATP + Pyridoxamine <=> ADP + Pyridoxamine phosphate (R02493, EC 2.7.1.35). Catalysed by pyridoxine kinase: CBE74_08765.

[Modules complete in this genome]
  Pyridoxal phosphate biosynthesis, R5P + glyceraldehyde-3P + glutamine => pyridoxal-P (M00916)
